RNA biosynthesis > RNA polymerase III-dependent transcription > regulatory protein (MAF1)
Anthoceros agrestis, MapMan bin assignment (PLAZA 5.0)

Identifier: 15.4.7
Parent bin: RNA biosynthesis > RNA polymerase III-dependent transcription

Genes assigned to this bin (1):
- AagrBONN_evm.TU.Sc2ySwM_344.4231
